EMBL GEMs Dysgonomonas gadei ATCC BAA 286: Carbohydrates and related molecules
Organism: Dysgonomonas gadei ATCC BAA 286
3 reactions and 2 genes.
The model file names no subsystems; reactions are grouped by the subsystem or pathway that their identifiers have in BiGG, VMH, KEGG or MetaCyc, so a group may be only a fragment of its pathway.

1. Arabinose reductase, EC 1.1.1.2, 1.1.1.21
   L-Arabinose + H+ + Nicotinamide adenine dinucleotide phosphate - reduced ⇌ Nicotinamide adenine dinucleotide phosphate + L Arabinitol  (cytosol)
   Genes: WP_006800289.1

2. Gluconokinase, EC 2.7.1.12
   ATP + D Gluconate → 6-Phospho-D-gluconate + ADP + H+  (cytosol)

3. Alpha N arabinofuranosidase
   3 H2O + Alpha L Arabinan → 3 L-Arabinose  (extracellular space)
   Genes: WP_006798904.1